L-phenylalanine degradation in Rufibacter tibetensis

Class: Amino-acid degradation. Proteins placed by automatic annotation (unreviewed entries).

Other members. Genes: DC20_03545 (A0A0P0CPI1)
